EMBL GEMs Lactobacillus nagelii DSM 13675: Transport
Organism: Lactobacillus nagelii DSM 13675
87 reactions and 75 genes.
The model file names no subsystems; reactions are grouped by the subsystem or pathway that their identifiers have in BiGG, VMH, KEGG or MetaCyc, so a group may be only a fragment of its pathway.

1. 2  hydroxymethyl phenol transport inout via proton symport (2HXMPt6)
   H+ [extracellular space] + 2 Hydroxymethyl phenol [extracellular space] ⇌ H+ [cytosol] + 2 Hydroxymethyl phenol [cytosol]

2. 2 Phosphoglycolate transport inout via proton symport (2PGLYCt6)
   H+ [extracellular space] + 2-Phosphoglycolate [extracellular space] ⇌ 2-Phosphoglycolate [cytosol] + H+ [cytosol]

3. L arabinitol transport via passive diffusion (ABTt_1)
   L Arabinitol [extracellular space] ⇌ L Arabinitol [cytosol]

4. Agmatine/putrescine antiporter (periplasm) (AGMPTRCtpp)
   Putrescine [cytosol] + Agmatine [periplasm] ⇌ Agmatine [cytosol] + Putrescine [periplasm]
   Genes: G6O73_RS10785

5. L-arabinose transport via proton symport (ARBt2r)
   L-Arabinose [extracellular space] + H+ [extracellular space] ⇌ L-Arabinose [cytosol] + H+ [cytosol]
   Genes: G6O73_RS11425 or G6O73_RS11820

6. Arbutin transport via PEPPyr PTS (ARBTpts)
   Phosphoenolpyruvate [cytosol] + Arbutin [extracellular space] → Arbutin 6-phosphate [cytosol] + Pyruvate [cytosol]
   Genes: G6O73_RS01140 and ptsP and G6O73_RS04210

7. R R  butanediol transport (BTDt_RR)
   R R 2 3 Butanediol [cytosol] ⇌ R R 2 3 Butanediol [extracellular space]

8. Calcium efflux  via ABC system (CA2abc1), EC 3.6.3, 3.6.3.8
   ATP [cytosol] + Calcium [cytosol] + H2O [cytosol] → ADP [cytosol] + H+ [cytosol] + Phosphate [cytosol] + Calcium [extracellular space]
   Genes: G6O73_RS09435

9. Cadmium transport out via ABC system (CD2abc1), EC 3.6.3.46
   ATP [cytosol] + Cadmium [cytosol] + H2O [cytosol] → ADP [cytosol] + H+ [cytosol] + Phosphate [cytosol] + Cadmium [extracellular space]
   Genes: G6O73_RS12530 or WP_083478549.1

10. Cadminum transport out via antiport (CD2t4)
   Cadmium [cytosol] + H+ [extracellular space] + Potassium [extracellular space] → H+ [cytosol] + Potassium [cytosol] + Cadmium [extracellular space]
   Genes: G6O73_RS09575

11. Oligo-cellulose (6) transport via ABC system (CEL6abc)
   ATP [cytosol] + H2O [cytosol] + Cellulose (n=6 repeating units) [extracellular space] → ADP [cytosol] + H+ [cytosol] + Phosphate [cytosol] + Cellulose (n=6 repeating units) [cytosol]

12. Cellobiose transport via PEP:Pyr PTS (CELLBpts_1)
   Phosphoenolpyruvate [cytosol] + Cellobiose [extracellular space] → Pyruvate [periplasm] + 6pgg c [cytosol]
   Genes: G6O73_RS09100 or (WP_057884883.1 and G6O73_RS11365)

13. Choline transport via ABC system (CHLabc)
   ATP [cytosol] + H2O [cytosol] + Choline [extracellular space] → ADP [cytosol] + Choline [cytosol] + H+ [cytosol] + Phosphate [cytosol]
   Genes: G6O73_RS06390 and G6O73_RS06385 and WP_057885445.1 and G6O73_RS06375

14. Choline sulfate transport in via ABC system (CHOLSabc_1)
   ATP [cytosol] + H2O [cytosol] + Choline sulfate [extracellular space] → ADP [cytosol] + H+ [cytosol] + Phosphate [cytosol] + Choline sulfate [cytosol]
   Genes: G6O73_RS06390 and G6O73_RS06385 and WP_057885445.1 and G6O73_RS06375

15. Cobalt transport via ABC system (COabc)
   ATP [cytosol] + H2O [cytosol] + Co2+ [extracellular space] → ADP [cytosol] + Co2+ [cytosol] + H+ [cytosol] + Phosphate [cytosol]
   Genes: (G6O73_RS04380 and G6O73_RS04385) or (G6O73_RS08680 and WP_057886493.1 and G6O73_RS08670)

16. COAt
   CoA [extracellular space] ⇌ CoA [cytosol]

17. L-carnitine transport via ABC system (CRNabc)
   ATP [cytosol] + H2O [cytosol] + L-Carnitine [extracellular space] → ADP [cytosol] + L-Carnitine [cytosol] + H+ [cytosol] + Phosphate [cytosol]
   Genes: G6O73_RS06390 and G6O73_RS06385 and WP_057885445.1 and G6O73_RS06375

18. Cytosine transport in via proton symport (CSNt2)
   Cytosine [extracellular space] + H+ [extracellular space] → Cytosine [cytosol] + H+ [cytosol]
   Genes: G6O73_RS04420

19. Copper export via ATPase (Cut1), EC 3.6.3.4
   ATP [cytosol] + Cu2+ [cytosol] + H2O [cytosol] → ADP [cytosol] + H+ [cytosol] + Phosphate [cytosol] + Cu2+ [extracellular space]
   Genes: WP_003643544.1 or G6O73_RS08640 or WP_083478488.1

20. D-alanine transport via proton symport (DALAt2r)
   D-Alanine [extracellular space] + H+ [extracellular space] ⇌ D-Alanine [cytosol] + H+ [cytosol]
   Genes: WP_057884784.1 or G6O73_RS12175 or G6O73_RS00375

21. Dodecanoate transport via proton symport (DDCAt2pp)
   Dodecanoate (n-C12:0) [periplasm] + H+ [periplasm] → Dodecanoate (n-C12:0) [cytosol] + H+ [cytosol]

22. Dextrin transport in via proton symport (DEXTRINt2)
   H+ [extracellular space] + Dextrin [extracellular space] → H+ [cytosol] + Dextrin [cytosol]

23. Dipeptide transport via ABC system  cgly (DIPEPabc15)
   ATP [cytosol] + H2O [cytosol] + Cys-Gly [extracellular space] → ADP [cytosol] + Cys-Gly [cytosol] + H+ [cytosol] + Phosphate [cytosol]
   Genes: G6O73_RS00415 and opp3b and G6O73_RS09240 and G6O73_RS09235

24. D-serine transport via proton symport (DSERt2)
   H+ [extracellular space] + D-Serine [extracellular space] ⇌ H+ [cytosol] + D-Serine [cytosol]
   Genes: WP_057884784.1 or G6O73_RS12175 or G6O73_RS00375

25. Iron (II) transport via ABC system (FE2abc)
   ATP [cytosol] + H2O [cytosol] + Fe2+ [extracellular space] → ADP [cytosol] + Fe2+ [cytosol] + H+ [cytosol] + Phosphate [cytosol]
   Genes: feoB or (WP_057886789.1 and feoB)

26. Folate transport via proton simport (FOLt)
   H+ [extracellular space] + Folate [extracellular space] ⇌ H+ [cytosol] + Folate [cytosol]

27. D-fructose transport via PEP:Pyr PTS (FRUpts)
   Phosphoenolpyruvate [cytosol] + D-Fructose [extracellular space] → D-Fructose 1-phosphate [cytosol] + Pyruvate [cytosol]
   Genes: G6O73_RS09770 or (G6O73_RS05145 and G6O73_RS05150) or (G6O73_RS01140 and ptsP and G6O73_RS11705) or (G6O73_RS01140 and ptsP and G6O73_RS11635 and G6O73_RS11640 and G6O73_RS11645 and G6O73_RS11650)

28. D-galactonate transport via proton symport, reversible (GALCTNt2r)
   D-Galactonate [extracellular space] + H+ [extracellular space] ⇌ D-Galactonate [cytosol] + H+ [cytosol]
   Genes: G6O73_RS04850

29. D galactose transport in via proton symport (GALt2)
   D-Galactose [extracellular space] + H+ [extracellular space] → D-Galactose [cytosol] + H+ [cytosol]
   Genes: G6O73_RS11425

30. D-galacturonate transport via proton symport, reversible (GALURt2r)
   D-Galacturonate [extracellular space] + H+ [extracellular space] ⇌ D-Galacturonate [cytosol] + H+ [cytosol]
   Genes: G6O73_RS04850

31. Gamma butyrobetaine transport in via ABC system (GBBTNabc)
   ATP [cytosol] + H2O [cytosol] + Gamma-butyrobetaine [extracellular space] → ADP [cytosol] + Gamma-butyrobetaine [cytosol] + H+ [cytosol] + Phosphate [cytosol]
   Genes: G6O73_RS06390 and G6O73_RS06385 and WP_057885445.1 and G6O73_RS06375

32. D gluconate transport via proton symport (GLCNt2ir)
   H+ [extracellular space] + D Gluconate [extracellular space] → H+ [cytosol] + D Gluconate [cytosol]

33. D-gluconate transport via proton symport, reversible (GLCNt2r)
   D-Gluconate [extracellular space] + H+ [extracellular space] ⇌ D-Gluconate [cytosol] + H+ [cytosol]

34. D-glucuronate transport via proton symport, reversible (GLCURt2r)
   D-Glucuronate [extracellular space] + H+ [extracellular space] ⇌ D-Glucuronate [cytosol] + H+ [cytosol]
   Genes: G6O73_RS04850

35. L-glutamate transport via ABC system (GLUabc), EC 3.6.3.21
   ATP [cytosol] + H2O [cytosol] + L-Glutamate [extracellular space] → ADP [cytosol] + L-Glutamate [cytosol] + H+ [cytosol] + Phosphate [cytosol]
   Genes: G6O73_RS06275 and G6O73_RS02040

36. L glutamate transport via proton symport  reversible (GLUt2r)
   L-Glutamate [extracellular space] + H+ [extracellular space] ⇌ L-Glutamate [cytosol] + H+ [cytosol]
   Genes: G6O73_RS06960

37. Glucan transport via ATP transporter (GLUCAN2abc)
   ATP [cytosol] + H2O [cytosol] + Beta-1,3/1,4-glucan (Barley, n=6, Glc beta1->3,4 Glc) [extracellular space] → ADP [cytosol] + H+ [cytosol] + Phosphate [cytosol] + Beta-1,3/1,4-glucan (Barley, n=6, Glc beta1->3,4 Glc) [cytosol]

38. Glucan transport via ATP transporter (GLUCANabc)
   ATP [cytosol] + H2O [cytosol] + Beta-1,3/1,4-glucan (Barley, n=4, Glc beta1->3,4 Glc) [extracellular space] → ADP [cytosol] + H+ [cytosol] + Phosphate [cytosol] + Beta-1,3/1,4-glucan (Barley, n=4, Glc beta1->3,4 Glc) [cytosol]

39. Na+/glutamate symport (GLUt4)
   L-Glutamate [extracellular space] + Sodium [extracellular space] → L-Glutamate [cytosol] + Sodium [cytosol]
   Genes: G6O73_RS06960

40. Glycine betaine transport via ABC system (GLYBabc)
   ATP [cytosol] + H2O [cytosol] + Glycine betaine [extracellular space] → ADP [cytosol] + Glycine betaine [cytosol] + H+ [cytosol] + Phosphate [cytosol]
   Genes: G6O73_RS06390 and G6O73_RS06385 and WP_057885445.1 and G6O73_RS06375

41. Glycine betaine transport via proton symport, reversible (GLYBt2r)
   Glycine betaine [extracellular space] + H+ [extracellular space] ⇌ Glycine betaine [cytosol] + H+ [cytosol]

42. Sn-Glycerol 3-phosphate transport via ABC system (GLYC3Pabc), EC 3.6.3.20
   ATP [cytosol] + H2O [cytosol] + Glycerol 3-phosphate [extracellular space] → ADP [cytosol] + Glycerol 3-phosphate [cytosol] + H+ [cytosol] + Phosphate [cytosol]
   Genes: G6O73_RS06715 and G6O73_RS06720 and WP_083478532.1

43. Glycerol transport via uniport (facilitated diffusion) (GLYCt1)
   Glycerol [extracellular space] → Glycerol [cytosol]
   Genes: G6O73_RS10890

44. Hexadecanoate transport via proton symport (HDCAt2pp)
   H+ [periplasm] + Hexadecanoate (n-C16:0) [periplasm] → H+ [cytosol] + Hexadecanoate (n-C16:0) [cytosol]

45. L histidine reversible transport via proton symport (HISt2r)
   H+ [extracellular space] + L-Histidine [extracellular space] ⇌ H+ [cytosol] + L-Histidine [cytosol]
   Genes: G6O73_RS09565

46. Hydroquinone transport inout via proton symport (HQNt6)
   H+ [extracellular space] + Hydroquinone [extracellular space] ⇌ H+ [cytosol] + Hydroquinone [cytosol]

47. Indoleacetaldehyde transport  extracellular (ID3ACALDt)
   Indole 3 acetaldehyde [cytosol] ⇌ Indole 3 acetaldehyde [extracellular space]

48. L isoleucine reversible transport via proton symport (ILEt2r)
   H+ [extracellular space] + L-Isoleucine [extracellular space] ⇌ H+ [cytosol] + L-Isoleucine [cytosol]
   Genes: G6O73_RS00380 and G6O73_RS00385

49. Inosine transport in via proton symport (INSt2)
   H+ [extracellular space] + Inosine [extracellular space] → H+ [cytosol] + Inosine [cytosol]

50. Inositol transport in via proton symport (INSTt2)
   H+ [extracellular space] + Myo-Inositol [extracellular space] ⇌ H+ [cytosol] + Myo-Inositol [cytosol]
   Genes: G6O73_RS11915 or G6O73_RS06515

51. Lactose transport via PEP:Pyr PTS (LACpts)
   Phosphoenolpyruvate [cytosol] + Lactose [extracellular space] → Pyruvate [cytosol] + Lactose-6-phosphate [cytosol]

52. L leucine reversible transport via proton symport (LEUt2r)
   H+ [extracellular space] + L-Leucine [extracellular space] ⇌ H+ [cytosol] + L-Leucine [cytosol]
   Genes: G6O73_RS00380 and G6O73_RS00385

53. Laminoribiose transport via ABC-transporter (LMN2abc)
   ATP [cytosol] + H2O [cytosol] + Laminaribiose [extracellular space] → ADP [cytosol] + H+ [cytosol] + Phosphate [cytosol] + Laminaribiose [cytosol]

54. MALTHPabc
   ATP [cytosol] + H2O [cytosol] + Maltoheptaose [extracellular space] → ADP [cytosol] + H+ [cytosol] + Maltoheptaose [cytosol] + Phosphate [cytosol]

55. MAN1P transport inout via proton symport (MAN1Pt6)
   H+ [extracellular space] + D-Mannose 1-phosphate [extracellular space] ⇌ H+ [cytosol] + D-Mannose 1-phosphate [cytosol]

56. D-mannose transport via PEP:Pyr PTS (MANpts)
   Phosphoenolpyruvate [cytosol] + D-Mannose [extracellular space] → D-Mannose 6-phosphate [cytosol] + Pyruvate [cytosol]
   Genes: G6O73_RS05145 or (G6O73_RS01140 and ptsP and G6O73_RS05155)

57. Magnesium transport via ABC system (MG2abc), EC 3.6.3.2
   ATP [cytosol] + H2O [cytosol] + Magnesium [extracellular space] → ADP [cytosol] + H+ [cytosol] + Magnesium [cytosol] + Phosphate [cytosol]
   Genes: G6O73_RS08390

58. Magnesium transport in/out via permease (no H+) (MGt5)
   Magnesium [extracellular space] → Magnesium [cytosol]
   Genes: WP_057886381.1

59. Manganese transport via ABC system (MNabc), EC 3.6.3.35
   ATP [cytosol] + H2O [cytosol] + Mn2+ [extracellular space] → ADP [cytosol] + H+ [cytosol] + Mn2+ [cytosol] + Phosphate [cytosol]
   Genes: G6O73_RS10380 and G6O73_RS03790

60. Mannitol transport via PEP:Pyr PTS (MNLpts)
   Phosphoenolpyruvate [cytosol] + D-Mannitol [extracellular space] → D-Mannitol 1-phosphate [cytosol] + Pyruvate [cytosol]
   Genes: G6O73_RS01140 and ptsP and G6O73_RS04295

61. Manganese transport in via proton symport (MNt2)
   H+ [extracellular space] + Mn2+ [extracellular space] → H+ [cytosol] + Mn2+ [cytosol]
   Genes: G6O73_RS11805 or WP_083478471.1

62. Nickel transport via ABC system (NIabc), EC 3.6.3.24
   ATP [cytosol] + H2O [cytosol] + Nickel [extracellular space] → ADP [cytosol] + H+ [cytosol] + Nickel [cytosol] + Phosphate [cytosol]
   Genes: G6O73_RS11565

63. O-antigen unit (O5) translocase (OAO5t3pp)
   H+ [periplasm] + Undecaprenyl diphosphate galactose-rhamnose-mannose-abequose-acetyl [cytosol] → H+ [cytosol] + Undecaprenyl diphosphate galactose-rhamnose-mannose-abequose-acetyl [periplasm]

64. O-antigen unit (O5) translocase (OAO5t3ex)
   Undecaprenyl diphosphate galactose-rhamnose-mannose-abequose-acetyl [periplasm] → Undecaprenyl diphosphate galactose-rhamnose-mannose-abequose-acetyl [extracellular space]

65. Octadecanoate transport via proton symport (OCDCAt2pp)
   H+ [periplasm] + Octadecanoate (n-C18:0) [periplasm] → H+ [cytosol] + Octadecanoate (n-C18:0) [cytosol]

66. Octadecenoate transport via proton symport (OCDCEAt2pp)
   H+ [periplasm] + Octadecenoate (n-C18:1) [periplasm] → H+ [cytosol] + Octadecenoate (n-C18:1) [cytosol]

67. Pdima translocase (PDIMAT)
   Phthiocerol dimycocerosate A (Mtb) [cytosol] → Phthiocerol dimycocerosate A (Mtb) [extracellular space]

68. L phenylalanine reversible transport via proton symport (PHEt2r)
   H+ [extracellular space] + L-Phenylalanine [extracellular space] ⇌ H+ [cytosol] + L-Phenylalanine [cytosol]

69. Phosphate transport via ABC system (PIabc), EC 3.6.3.27
   ATP [cytosol] + H2O [cytosol] + Phosphate [extracellular space] → ADP [cytosol] + H+ [cytosol] + 2 Phosphate [cytosol]
   Genes: pstB or (G6O73_RS01610 and pstC and pstA and pstB)

70. Raffinose transport in via proton symport (RAFFINt2)
   H+ [extracellular space] + Raffinose [extracellular space] → H+ [cytosol] + Raffinose [cytosol]

71. D-ribose transport via ABC system (RIBabc), EC 3.6.3.17
   ATP [cytosol] + H2O [cytosol] + D-Ribose [extracellular space] → ADP [cytosol] + H+ [cytosol] + Phosphate [cytosol] + D-Ribose [cytosol]
   Genes: G6O73_RS04180 and rbsD

72. Riboflavin transport in via proton symport (RIBFLVt2)
   H+ [extracellular space] + Riboflavin [extracellular space] → H+ [cytosol] + Riboflavin [cytosol]
   Genes: G6O73_RS03710

73. Salicin transport via PEP:Pyr PTS (SALCpts)
   Phosphoenolpyruvate [cytosol] + Salicin [extracellular space] → Pyruvate [cytosol] + Salicin 6-phosphate [cytosol]
   Genes: G6O73_RS01140 and ptsP and G6O73_RS04210

74. L serine reversible transport via proton symport (SERt2r)
   H+ [extracellular space] + L-Serine [extracellular space] ⇌ H+ [cytosol] + L-Serine [cytosol]
   Genes: WP_057884784.1 or G6O73_RS12175

75. Sulfur diffusion (St)
   Sulfur [extracellular space] ⇌ Sulfur [cytosol]
   Genes: none (spontaneous)

76. Sucrose transport via PEP:Pyr PTS (SUCpts)
   Phosphoenolpyruvate [cytosol] + Sucrose [extracellular space] → Pyruvate [cytosol] + Sucrose 6-phosphate [cytosol]
   Genes: G6O73_RS06685

77. Tartrate/succinate antiporter (TARTRt7)
   Succinate [cytosol] + L-tartrate [extracellular space] ⇌ L-tartrate [cytosol] + Succinate [extracellular space]

78. Tetradecanoate transport via proton symport (TTDCAt2pp)
   H+ [periplasm] + Tetradecanoate (n-C14:0) [periplasm] → H+ [cytosol] + Tetradecanoate (n-C14:0) [cytosol]

79. Uracil transport in via proton symport (URAt2)
   H+ [extracellular space] + Uracil [extracellular space] → H+ [cytosol] + Uracil [cytosol]
   Genes: G6O73_RS05725

80. Urate permease (URATEt_1)
   H+ [extracellular space] + Urate [extracellular space] ⇌ H+ [cytosol] + Urate [cytosol]
   Genes: G6O73_RS08610

81. L valine reversible transport via proton symport (VALt2r)
   H+ [extracellular space] + L-Valine [extracellular space] ⇌ H+ [cytosol] + L-Valine [cytosol]
   Genes: G6O73_RS00380 and G6O73_RS00385

82. Xanthine transport in via proton symport (XANt2)
   H+ [extracellular space] + Xanthine [extracellular space] → H+ [cytosol] + Xanthine [cytosol]
   Genes: G6O73_RS08610

83. Xylotriose ABC transport (XYL3abc)
   ATP [cytosol] + H2O [cytosol] + Xylotriose [extracellular space] → ADP [cytosol] + H+ [cytosol] + Phosphate [cytosol] + Xylotriose [cytosol]

84. Xylobiose ABC transport (XYLBabc)
   ATP [cytosol] + H2O [cytosol] + Xylobiose [extracellular space] → ADP [cytosol] + H+ [cytosol] + Phosphate [cytosol] + Xylobiose [cytosol]

85. D-xylose transport in via proton symport (XYLt2)
   H+ [extracellular space] + D-Xylose [extracellular space] → H+ [cytosol] + D-Xylose [cytosol]
   Genes: G6O73_RS11425

86. Zinc transport out via antiport (ZN2t4)
   Zinc [cytosol] + H+ [extracellular space] + Potassium [extracellular space] → H+ [cytosol] + Potassium [cytosol] + Zinc [extracellular space]
   Genes: G6O73_RS09575

87. Zinc transport via ABC system (ZNabc), EC 3.6.3.5
   ATP [cytosol] + H2O [cytosol] + Zinc [extracellular space] → ADP [cytosol] + H+ [cytosol] + Phosphate [cytosol] + Zinc [cytosol]
   Genes: G6O73_RS10380 and G6O73_RS03790